L-isoleucine biosynthesis in Myxococcus stipitatus DSM 14675

Class: Amino-acid biosynthesis. Proteins placed by automatic annotation (unreviewed entries).

Sub-pathway: L-isoleucine from 2-oxobutanoate
Step 4 of 4: branched-chain-amino-acid transaminase (EC 2.6.1.42). Genes: ilvE (MYSTI_03447, L7UE88)
  L-leucine + 2-oxoglutarate = 4-methyl-2-oxopentanoate + L-glutamate [RHEA:18321]
  L-valine + 2-oxoglutarate = 3-methyl-2-oxobutanoate + L-glutamate [RHEA:24813]
  L-isoleucine + 2-oxoglutarate = (S)-3-methyl-2-oxopentanoate + L-glutamate [RHEA:24801]
